A KEGG organism pathway
Organism: Metamycoplasma alkalescens (Prokaryotes > Bacteria > Mycoplasmatota > Metamycoplasma)
Derived from the reference map by orthology, which does not show that the pathway is active here.

[Genes]
- NCTC10135_00203: tRNA-Met [K14230]
- NCTC10135_00204: tRNA-Met [K14230]
- NCTC10135_00206: tRNA-Met [K14230]
- dnaK_1 (NCTC10135_01173): chaperone protein DnaK [K04043]

Name of this pathway: Integrated stress response (ISR) signaling pathway - Metamycoplasma alkalescens
KEGG pathway mala04156
Class: Cellular Processes > Cell growth and death
